Carbohydrate metabolism > mannose metabolism > phosphosugar phosphatase
Oryza sativa Japonica Group, MapMan bin assignment (MapMan store resource 541)

Identifier: 3.6.4
Parent bin: Carbohydrate metabolism > mannose metabolism

Genes assigned to this bin (3):
- LOC4349443 (haloacid dehalogenase-like hydrolase domain-containing protein Sgpp)
- LOC112935984 (haloacid dehalogenase-like hydrolase domain-containing protein Sgpp)
- LOC4339881 (haloacid dehalogenase-like hydrolase domain-containing protein Sgpp)
